Regulon: ORUFI09G05520 targets (part 7 of 8)
Species: Oryza rufipogon
Database: PlantRegMap
Method: promoter scan with the factor's binding motif, no further support

Genes with the motif in their promoter, continued:
ORUFI08G24460, ORUFI08G24570, ORUFI08G24600, ORUFI08G24620, ORUFI08G24700, ORUFI08G24710, ORUFI08G24720, ORUFI08G24730, ORUFI08G24830, ORUFI08G24850, ORUFI08G24940, ORUFI08G24950, ORUFI08G24970, ORUFI08G24980, ORUFI08G25020, ORUFI08G25050, ORUFI08G25080, ORUFI08G25090, ORUFI08G25140, ORUFI08G25170, ORUFI08G25190, ORUFI08G25200, ORUFI08G25260, ORUFI08G25300, ORUFI08G25310,
ORUFI08G25330, ORUFI08G25360, ORUFI08G25370, ORUFI08G25380, ORUFI08G25390, ORUFI08G25400, ORUFI08G25410, ORUFI08G25440, ORUFI08G25490, ORUFI08G25540, ORUFI08G25640, ORUFI08G25670, ORUFI08G25750, ORUFI08G25780, ORUFI08G25820, ORUFI08G25830, ORUFI08G25840, ORUFI08G25860, ORUFI08G25870, ORUFI08G25880, ORUFI08G25890, ORUFI08G25930, ORUFI08G25940, ORUFI08G25960, ORUFI08G25970,
ORUFI08G25990, ORUFI08G26000, ORUFI08G26050, ORUFI08G26070, ORUFI08G26090, ORUFI08G26120, ORUFI08G26130, ORUFI08G26150, ORUFI08G26180, ORUFI08G26200, ORUFI08G26220, ORUFI08G26250, ORUFI08G26270, ORUFI08G26310, ORUFI08G26320, ORUFI08G26330, ORUFI08G26360, ORUFI08G26370, ORUFI08G26380, ORUFI08G26400, ORUFI08G26430, ORUFI08G26460, ORUFI08G26470, ORUFI08G26510, ORUFI08G26520,
ORUFI08G26540, ORUFI08G26550, ORUFI08G26620, ORUFI08G26630, ORUFI08G26640, ORUFI08G26700, ORUFI09G00090, ORUFI09G00110, ORUFI09G00130, ORUFI09G00160, ORUFI09G00180, ORUFI09G00190, ORUFI09G00200, ORUFI09G00250, ORUFI09G00260, ORUFI09G00290, ORUFI09G00340, ORUFI09G00350, ORUFI09G00460, ORUFI09G00490, ORUFI09G00500, ORUFI09G00510, ORUFI09G00520, ORUFI09G00540, ORUFI09G00560,
ORUFI09G00580, ORUFI09G00610, ORUFI09G00650, ORUFI09G00670, ORUFI09G00760, ORUFI09G00770, ORUFI09G00780, ORUFI09G00790, ORUFI09G00850, ORUFI09G00870, ORUFI09G00880, ORUFI09G00900, ORUFI09G00910, ORUFI09G00930, ORUFI09G00970, ORUFI09G01000, ORUFI09G01010, ORUFI09G01020, ORUFI09G01110, ORUFI09G01120, ORUFI09G01140, ORUFI09G01150, ORUFI09G01180, ORUFI09G01220, ORUFI09G01250,
ORUFI09G01270, ORUFI09G01300, ORUFI09G01310, ORUFI09G01320, ORUFI09G01340, ORUFI09G01360, ORUFI09G01410, ORUFI09G01430, ORUFI09G01470, ORUFI09G01480, ORUFI09G01500, ORUFI09G01510, ORUFI09G01520, ORUFI09G01540, ORUFI09G01550, ORUFI09G01590, ORUFI09G01600, ORUFI09G01660, ORUFI09G01680, ORUFI09G01690, ORUFI09G01720, ORUFI09G01750, ORUFI09G01760, ORUFI09G01770, ORUFI09G01780,
ORUFI09G01800, ORUFI09G01830, ORUFI09G01860, ORUFI09G01870, ORUFI09G01880, ORUFI09G01900, ORUFI09G01960, ORUFI09G02100, ORUFI09G02130, ORUFI09G02190, ORUFI09G02260, ORUFI09G02270, ORUFI09G02300, ORUFI09G02360, ORUFI09G02370, ORUFI09G02380, ORUFI09G02390, ORUFI09G02430, ORUFI09G02490, ORUFI09G02500, ORUFI09G02510, ORUFI09G02540, ORUFI09G02600, ORUFI09G02620, ORUFI09G02670,
ORUFI09G02720, ORUFI09G02830, ORUFI09G02840, ORUFI09G02850, ORUFI09G02880, ORUFI09G02890, ORUFI09G02900, ORUFI09G02930, ORUFI09G02950, ORUFI09G02960, ORUFI09G03020, ORUFI09G03120, ORUFI09G03150, ORUFI09G03180, ORUFI09G03250, ORUFI09G03270, ORUFI09G03290, ORUFI09G03310, ORUFI09G03330, ORUFI09G03420, ORUFI09G03440, ORUFI09G03450, ORUFI09G03470, ORUFI09G03490, ORUFI09G03540,
ORUFI09G03660, ORUFI09G03670, ORUFI09G03680, ORUFI09G03700, ORUFI09G03710, ORUFI09G03720, ORUFI09G03730, ORUFI09G03740, ORUFI09G03760, ORUFI09G03800, ORUFI09G03840, ORUFI09G03880, ORUFI09G03900, ORUFI09G03910, ORUFI09G03960, ORUFI09G03990, ORUFI09G04000, ORUFI09G04010, ORUFI09G04030, ORUFI09G04040, ORUFI09G04050, ORUFI09G04070, ORUFI09G04110, ORUFI09G04120, ORUFI09G04140,
ORUFI09G04170, ORUFI09G04210, ORUFI09G04220, ORUFI09G04240, ORUFI09G04250, ORUFI09G04260, ORUFI09G04280, ORUFI09G04320, ORUFI09G04370, ORUFI09G04380, ORUFI09G04390, ORUFI09G04400, ORUFI09G04420, ORUFI09G04430, ORUFI09G04440, ORUFI09G04610, ORUFI09G04620, ORUFI09G04640, ORUFI09G04720, ORUFI09G04730, ORUFI09G04780, ORUFI09G04790, ORUFI09G04810, ORUFI09G04870, ORUFI09G04920,
ORUFI09G04930, ORUFI09G04940, ORUFI09G04950, ORUFI09G04960, ORUFI09G04970, ORUFI09G04990, ORUFI09G05010, ORUFI09G05020, ORUFI09G05080, ORUFI09G05090, ORUFI09G05180, ORUFI09G05200, ORUFI09G05260, ORUFI09G05280, ORUFI09G05290, ORUFI09G05330, ORUFI09G05370, ORUFI09G05410, ORUFI09G05430, ORUFI09G05440, ORUFI09G05480, ORUFI09G05500, ORUFI09G05530, ORUFI09G05540, ORUFI09G05610,
ORUFI09G05620, ORUFI09G05660, ORUFI09G05690, ORUFI09G05700, ORUFI09G05710, ORUFI09G05800, ORUFI09G06000, ORUFI09G06010, ORUFI09G06020, ORUFI09G06030, ORUFI09G06040, ORUFI09G06050, ORUFI09G06060, ORUFI09G06080, ORUFI09G06090, ORUFI09G06210, ORUFI09G06220, ORUFI09G06230, ORUFI09G06240, ORUFI09G06250, ORUFI09G06300, ORUFI09G06320, ORUFI09G06330, ORUFI09G06340, ORUFI09G06360,
ORUFI09G06400, ORUFI09G06450, ORUFI09G06460, ORUFI09G06480, ORUFI09G06550, ORUFI09G06560, ORUFI09G06570, ORUFI09G06610, ORUFI09G06640, ORUFI09G06650, ORUFI09G06660, ORUFI09G06670, ORUFI09G06680, ORUFI09G06830, ORUFI09G06850, ORUFI09G06860, ORUFI09G06870, ORUFI09G06880, ORUFI09G06920, ORUFI09G06930, ORUFI09G06940, ORUFI09G06950, ORUFI09G06970, ORUFI09G07050, ORUFI09G07220,
ORUFI09G07240, ORUFI09G07250, ORUFI09G07300, ORUFI09G07320, ORUFI09G07350, ORUFI09G07370, ORUFI09G07380, ORUFI09G07410, ORUFI09G07520, ORUFI09G07530, ORUFI09G07540, ORUFI09G07580, ORUFI09G07600, ORUFI09G07660, ORUFI09G07680, ORUFI09G07770, ORUFI09G07780, ORUFI09G07800, ORUFI09G07830, ORUFI09G07860, ORUFI09G07880, ORUFI09G07900, ORUFI09G07910, ORUFI09G07930, ORUFI09G07950,
ORUFI09G07960, ORUFI09G08020, ORUFI09G08060, ORUFI09G08080, ORUFI09G08090, ORUFI09G08110, ORUFI09G08130, ORUFI09G08140, ORUFI09G08150, ORUFI09G08190, ORUFI09G08210, ORUFI09G08220, ORUFI09G08310, ORUFI09G08350, ORUFI09G08380, ORUFI09G08410, ORUFI09G08420, ORUFI09G08440, ORUFI09G08450, ORUFI09G08460, ORUFI09G08480, ORUFI09G08490, ORUFI09G08500, ORUFI09G08510, ORUFI09G08540,
ORUFI09G08550, ORUFI09G08560, ORUFI09G08590, ORUFI09G08610, ORUFI09G08620, ORUFI09G08630, ORUFI09G08640, ORUFI09G08710, ORUFI09G08730, ORUFI09G08760, ORUFI09G08770, ORUFI09G08780, ORUFI09G08800, ORUFI09G08810, ORUFI09G08830, ORUFI09G08860, ORUFI09G08900, ORUFI09G08930, ORUFI09G08950, ORUFI09G08960, ORUFI09G08970, ORUFI09G08990, ORUFI09G09010, ORUFI09G09020, ORUFI09G09050,
ORUFI09G09060, ORUFI09G09080, ORUFI09G09090, ORUFI09G09110, ORUFI09G09120, ORUFI09G09130, ORUFI09G09170, ORUFI09G09210, ORUFI09G09260, ORUFI09G09290, ORUFI09G09340, ORUFI09G09360, ORUFI09G09370, ORUFI09G09390, ORUFI09G09420, ORUFI09G09430, ORUFI09G09440, ORUFI09G09470, ORUFI09G09490, ORUFI09G09580, ORUFI09G09680, ORUFI09G09690, ORUFI09G09750, ORUFI09G09760, ORUFI09G09820,
ORUFI09G09860, ORUFI09G09880, ORUFI09G09920, ORUFI09G09960, ORUFI09G09970, ORUFI09G10070, ORUFI09G10080, ORUFI09G10090, ORUFI09G10110, ORUFI09G10120, ORUFI09G10130, ORUFI09G10150, ORUFI09G10160, ORUFI09G10180, ORUFI09G10190, ORUFI09G10230, ORUFI09G10240, ORUFI09G10260, ORUFI09G10280, ORUFI09G10310, ORUFI09G10340, ORUFI09G10360, ORUFI09G10370, ORUFI09G10380, ORUFI09G10410,
ORUFI09G10420, ORUFI09G10460, ORUFI09G10480, ORUFI09G10490, ORUFI09G10550, ORUFI09G10590, ORUFI09G10610, ORUFI09G10620, ORUFI09G10640, ORUFI09G10650, ORUFI09G10660, ORUFI09G10670, ORUFI09G10680, ORUFI09G10690, ORUFI09G10700, ORUFI09G10710, ORUFI09G10720, ORUFI09G10730, ORUFI09G10740, ORUFI09G10750, ORUFI09G10760, ORUFI09G10810, ORUFI09G10830, ORUFI09G10840, ORUFI09G10850,
ORUFI09G10870, ORUFI09G10880, ORUFI09G10950, ORUFI09G10970, ORUFI09G11000, ORUFI09G11040, ORUFI09G11050, ORUFI09G11060, ORUFI09G11120, ORUFI09G11130, ORUFI09G11150, ORUFI09G11160, ORUFI09G11180, ORUFI09G11190, ORUFI09G11210, ORUFI09G11230, ORUFI09G11260, ORUFI09G11270, ORUFI09G11300, ORUFI09G11310, ORUFI09G11320, ORUFI09G11370, ORUFI09G11450, ORUFI09G11470, ORUFI09G11500,
ORUFI09G11510, ORUFI09G11540, ORUFI09G11570, ORUFI09G11660, ORUFI09G11680, ORUFI09G11710, ORUFI09G11720, ORUFI09G11770, ORUFI09G11780, ORUFI09G11790, ORUFI09G11800, ORUFI09G11830, ORUFI09G11850, ORUFI09G11880, ORUFI09G11930, ORUFI09G11970, ORUFI09G11990, ORUFI09G12010, ORUFI09G12020, ORUFI09G12050, ORUFI09G12090, ORUFI09G12120, ORUFI09G12130, ORUFI09G12170, ORUFI09G12200,
ORUFI09G12210, ORUFI09G12220, ORUFI09G12240, ORUFI09G12280, ORUFI09G12290, ORUFI09G12320, ORUFI09G12330, ORUFI09G12360, ORUFI09G12400, ORUFI09G12410, ORUFI09G12450, ORUFI09G12460, ORUFI09G12480, ORUFI09G12490, ORUFI09G12510, ORUFI09G12570, ORUFI09G12590, ORUFI09G12600, ORUFI09G12680, ORUFI09G12700, ORUFI09G12720, ORUFI09G12760, ORUFI09G12790, ORUFI09G12800, ORUFI09G12820,
ORUFI09G12830, ORUFI09G12850, ORUFI09G12860, ORUFI09G12870, ORUFI09G12900, ORUFI09G12920, ORUFI09G12980, ORUFI09G12990, ORUFI09G13010, ORUFI09G13030, ORUFI09G13050, ORUFI09G13090, ORUFI09G13100, ORUFI09G13110, ORUFI09G13120, ORUFI09G13130, ORUFI09G13150, ORUFI09G13160, ORUFI09G13170, ORUFI09G13190, ORUFI09G13270, ORUFI09G13280, ORUFI09G13380, ORUFI09G13400, ORUFI09G13430,
ORUFI09G13460, ORUFI09G13480, ORUFI09G13510, ORUFI09G13520, ORUFI09G13550, ORUFI09G13570, ORUFI09G13580, ORUFI09G13590, ORUFI09G13600, ORUFI09G13640, ORUFI09G13660, ORUFI09G13770, ORUFI09G13790, ORUFI09G13800, ORUFI09G13830, ORUFI09G13870, ORUFI09G13890, ORUFI09G14030, ORUFI09G14060, ORUFI09G14100, ORUFI09G14110, ORUFI09G14120, ORUFI09G14150, ORUFI09G14160, ORUFI09G14170,
ORUFI09G14190, ORUFI09G14200, ORUFI09G14210, ORUFI09G14220, ORUFI09G14230, ORUFI09G14240, ORUFI09G14310, ORUFI09G14330, ORUFI09G14340, ORUFI09G14380, ORUFI09G14400, ORUFI09G14420, ORUFI09G14460, ORUFI09G14480, ORUFI09G14520, ORUFI09G14590, ORUFI09G14620, ORUFI09G14680, ORUFI09G14690, ORUFI09G14710, ORUFI09G14720, ORUFI09G14770, ORUFI09G14780, ORUFI09G14820, ORUFI09G14840,
ORUFI09G14850, ORUFI09G14860, ORUFI09G14880, ORUFI09G14890, ORUFI09G14900, ORUFI09G14910, ORUFI09G14920, ORUFI09G14930, ORUFI09G14940, ORUFI09G14950, ORUFI09G14990, ORUFI09G15000, ORUFI09G15020, ORUFI09G15040, ORUFI09G15050, ORUFI09G15060, ORUFI09G15090, ORUFI09G15110, ORUFI09G15150, ORUFI09G15160, ORUFI09G15180, ORUFI09G15220, ORUFI09G15260, ORUFI09G15280, ORUFI09G15340,
ORUFI09G15350, ORUFI09G15370, ORUFI09G15380, ORUFI09G15410, ORUFI09G15420, ORUFI09G15500, ORUFI09G15510, ORUFI09G15520, ORUFI09G15580, ORUFI09G15600, ORUFI09G15610, ORUFI09G15630, ORUFI09G15640, ORUFI09G15650, ORUFI09G15670, ORUFI09G15710, ORUFI09G15720, ORUFI09G15730, ORUFI09G15750, ORUFI09G15780, ORUFI09G15830, ORUFI09G15840, ORUFI09G15850, ORUFI09G15860, ORUFI09G15870,
ORUFI09G15950, ORUFI09G15960, ORUFI09G15970, ORUFI09G15980, ORUFI09G15990, ORUFI09G16000, ORUFI09G16020, ORUFI09G16030, ORUFI09G16050, ORUFI09G16070, ORUFI09G16090, ORUFI09G16130, ORUFI09G16140, ORUFI09G16160, ORUFI09G16170, ORUFI09G16190, ORUFI09G16240, ORUFI09G16260, ORUFI09G16270, ORUFI09G16290, ORUFI09G16300, ORUFI09G16310, ORUFI09G16320, ORUFI09G16330, ORUFI09G16340,
ORUFI09G16360, ORUFI09G16370, ORUFI09G16440, ORUFI09G16460, ORUFI09G16470, ORUFI09G16500, ORUFI09G16510, ORUFI09G16520, ORUFI09G16530, ORUFI09G16540, ORUFI09G16550, ORUFI09G16560, ORUFI09G16570, ORUFI09G16580, ORUFI09G16600, ORUFI09G16620, ORUFI09G16630, ORUFI09G16640, ORUFI09G16650, ORUFI09G16660, ORUFI09G16670, ORUFI09G16680, ORUFI09G16710, ORUFI09G16720, ORUFI09G16730,
ORUFI09G16740, ORUFI09G16770, ORUFI09G16780, ORUFI09G16790, ORUFI09G16810, ORUFI09G16820, ORUFI09G16830, ORUFI09G16840, ORUFI09G16850, ORUFI09G16860, ORUFI09G16870, ORUFI09G16910, ORUFI09G16930, ORUFI09G16940, ORUFI09G16970, ORUFI09G16990, ORUFI09G17000, ORUFI09G17060, ORUFI09G17070, ORUFI09G17120, ORUFI09G17150, ORUFI09G17160, ORUFI09G17210, ORUFI09G17220, ORUFI09G17250,
ORUFI09G17280, ORUFI09G17290, ORUFI09G17320, ORUFI09G17370, ORUFI09G17380, ORUFI09G17420, ORUFI09G17480, ORUFI09G17490, ORUFI09G17500, ORUFI09G17510, ORUFI09G17590, ORUFI09G17600, ORUFI09G17640, ORUFI09G17690, ORUFI09G17700, ORUFI09G17720, ORUFI09G17730, ORUFI09G17740, ORUFI09G17770, ORUFI09G17780, ORUFI09G17800, ORUFI09G17810, ORUFI09G17830, ORUFI09G17850, ORUFI09G17860,
ORUFI09G17870, ORUFI09G17930, ORUFI09G17940, ORUFI09G17980, ORUFI09G17990, ORUFI09G18010, ORUFI09G18020, ORUFI09G18030, ORUFI09G18040, ORUFI09G18070, ORUFI09G18090, ORUFI09G18130, ORUFI09G18150, ORUFI09G18180, ORUFI09G18240, ORUFI09G18270, ORUFI09G18280, ORUFI09G18290, ORUFI09G18300, ORUFI09G18310, ORUFI09G18320, ORUFI09G18330, ORUFI09G18360, ORUFI09G18370, ORUFI09G18380,
ORUFI09G18410, ORUFI09G18420, ORUFI09G18440, ORUFI09G18460, ORUFI09G18470, ORUFI09G18490, ORUFI09G18500, ORUFI09G18520, ORUFI09G18530, ORUFI09G18540, ORUFI09G18550, ORUFI09G18560, ORUFI09G18570, ORUFI09G18590, ORUFI09G18600, ORUFI09G18610, ORUFI09G18620, ORUFI09G18650, ORUFI09G18660, ORUFI09G18680, ORUFI09G18700, ORUFI09G18710, ORUFI09G18740, ORUFI09G18770, ORUFI09G18790,
ORUFI09G18800, ORUFI09G18830, ORUFI09G18840, ORUFI09G18850, ORUFI09G18860, ORUFI09G18870, ORUFI09G18890, ORUFI09G18900, ORUFI09G18920, ORUFI09G18940, ORUFI09G18950, ORUFI09G19000, ORUFI09G19010, ORUFI09G19040, ORUFI09G19070, ORUFI09G19090, ORUFI09G19100, ORUFI09G19120, ORUFI09G19130, ORUFI09G19140, ORUFI09G19150, ORUFI09G19170, ORUFI09G19190, ORUFI09G19230, ORUFI09G19250,
ORUFI09G19260, ORUFI09G19270, ORUFI09G19280, ORUFI09G19290, ORUFI09G19310, ORUFI09G19330, ORUFI09G19360, ORUFI09G19370, ORUFI09G19380, ORUFI09G19390, ORUFI09G19410, ORUFI09G19430, ORUFI09G19440, ORUFI09G19450, ORUFI09G19460, ORUFI09G19470, ORUFI09G19480, ORUFI09G19510, ORUFI09G19530, ORUFI09G19540, ORUFI09G19560, ORUFI09G19580, ORUFI09G19590, ORUFI09G19620, ORUFI09G19640,
ORUFI09G19650, ORUFI09G19660, ORUFI09G19670, ORUFI09G19680, ORUFI09G19690, ORUFI09G19700, ORUFI09G19710, ORUFI09G19720, ORUFI09G19760, ORUFI09G19780, ORUFI09G19850, ORUFI09G19860, ORUFI09G19870, ORUFI09G19880, ORUFI09G19920, ORUFI09G19980, ORUFI09G20040, ORUFI09G20090, ORUFI09G20110, ORUFI09G20120, ORUFI09G20140, ORUFI09G20150, ORUFI09G20170, ORUFI09G20250, ORUFI09G20310,
ORUFI09G20320, ORUFI09G20340, ORUFI09G20360, ORUFI09G20370, ORUFI09G20390, ORUFI09G20440, ORUFI09G20450, ORUFI09G20470, ORUFI09G20480, ORUFI09G20560, ORUFI09G20570, ORUFI09G20580, ORUFI09G20600, ORUFI09G20650, ORUFI09G20670, ORUFI09G20680, ORUFI09G20700, ORUFI09G20710, ORUFI09G20720, ORUFI09G20730, ORUFI09G20750, ORUFI09G20760, ORUFI09G20790, ORUFI09G20800, ORUFI09G20850,
ORUFI09G20860, ORUFI09G20890, ORUFI09G20920, ORUFI09G20930, ORUFI09G20950, ORUFI09G20990, ORUFI09G21000, ORUFI09G21010, ORUFI09G21090, ORUFI09G21100, ORUFI09G21140, ORUFI09G21170, ORUFI09G21200, ORUFI09G21220, ORUFI09G21380, ORUFI09G21390, ORUFI09G21400, ORUFI09G21440, ORUFI09G21470, ORUFI09G21480, ORUFI09G21490, ORUFI09G21510, ORUFI09G21520, ORUFI09G21540, ORUFI09G21560,
ORUFI09G21580, ORUFI09G21590, ORUFI09G21650, ORUFI09G21680, ORUFI09G21690, ORUFI09G21730, ORUFI09G21760, ORUFI09G21770, ORUFI09G21780, ORUFI09G21820, ORUFI09G21840, ORUFI09G21890, ORUFI09G21920, ORUFI09G22010, ORUFI09G22030, ORUFI09G22080, ORUFI09G22130, ORUFI09G22160, ORUFI10G00020, ORUFI10G00030, ORUFI10G00050, ORUFI10G00060, ORUFI10G00080, ORUFI10G00100, ORUFI10G00120,
ORUFI10G00180, ORUFI10G00210, ORUFI10G00230, ORUFI10G00240, ORUFI10G00250, ORUFI10G00330, ORUFI10G00340, ORUFI10G00430, ORUFI10G00460, ORUFI10G00490, ORUFI10G00510, ORUFI10G00530, ORUFI10G00610, ORUFI10G00630, ORUFI10G00640, ORUFI10G00650, ORUFI10G00660, ORUFI10G00670, ORUFI10G00680, ORUFI10G00700, ORUFI10G00710, ORUFI10G00720, ORUFI10G00730, ORUFI10G00740, ORUFI10G00810,
ORUFI10G00820, ORUFI10G00850, ORUFI10G00940, ORUFI10G00970, ORUFI10G00980, ORUFI10G01000, ORUFI10G01010, ORUFI10G01030, ORUFI10G01050, ORUFI10G01070, ORUFI10G01080, ORUFI10G01090, ORUFI10G01130, ORUFI10G01170, ORUFI10G01220, ORUFI10G01240, ORUFI10G01300, ORUFI10G01320, ORUFI10G01390, ORUFI10G01410, ORUFI10G01430, ORUFI10G01440, ORUFI10G01680, ORUFI10G01720, ORUFI10G01750,
ORUFI10G01780, ORUFI10G01790, ORUFI10G01800, ORUFI10G01810, ORUFI10G01820, ORUFI10G01840, ORUFI10G01860, ORUFI10G01980, ORUFI10G02010, ORUFI10G02040, ORUFI10G02060, ORUFI10G02100, ORUFI10G02130, ORUFI10G02140, ORUFI10G02160, ORUFI10G02190, ORUFI10G02210, ORUFI10G02220, ORUFI10G02230, ORUFI10G02270, ORUFI10G02300, ORUFI10G02340, ORUFI10G02350, ORUFI10G02360, ORUFI10G02370,
ORUFI10G02390, ORUFI10G02400, ORUFI10G02410, ORUFI10G02420, ORUFI10G02430, ORUFI10G02440, ORUFI10G02450, ORUFI10G02460, ORUFI10G02490, ORUFI10G02500, ORUFI10G02520, ORUFI10G02570, ORUFI10G02580, ORUFI10G02590, ORUFI10G02610, ORUFI10G02620, ORUFI10G02630, ORUFI10G02660, ORUFI10G02670, ORUFI10G02680, ORUFI10G02690, ORUFI10G02700, ORUFI10G02710, ORUFI10G02730, ORUFI10G02740,
ORUFI10G02760, ORUFI10G02770, ORUFI10G02780, ORUFI10G02790, ORUFI10G02840, ORUFI10G02850, ORUFI10G02860, ORUFI10G02870, ORUFI10G02880, ORUFI10G02910, ORUFI10G02920, ORUFI10G02960, ORUFI10G03020, ORUFI10G03030, ORUFI10G03070, ORUFI10G03100, ORUFI10G03110, ORUFI10G03120, ORUFI10G03130, ORUFI10G03170, ORUFI10G03180, ORUFI10G03220, ORUFI10G03280, ORUFI10G03350, ORUFI10G03470,
ORUFI10G03550, ORUFI10G03570, ORUFI10G03590, ORUFI10G03610, ORUFI10G03620, ORUFI10G03710, ORUFI10G03730, ORUFI10G03770, ORUFI10G03790, ORUFI10G03800, ORUFI10G03820, ORUFI10G03830, ORUFI10G03840, ORUFI10G03880, ORUFI10G03900, ORUFI10G03910, ORUFI10G03950, ORUFI10G03980, ORUFI10G03990, ORUFI10G04000, ORUFI10G04030, ORUFI10G04040, ORUFI10G04050, ORUFI10G04060, ORUFI10G04110,
ORUFI10G04120, ORUFI10G04160, ORUFI10G04300, ORUFI10G04310, ORUFI10G04340, ORUFI10G04430, ORUFI10G04480, ORUFI10G04500, ORUFI10G04510, ORUFI10G04520, ORUFI10G04530, ORUFI10G04570, ORUFI10G04600, ORUFI10G04610, ORUFI10G04650, ORUFI10G04680, ORUFI10G04720, ORUFI10G04760, ORUFI10G04770, ORUFI10G04790, ORUFI10G04840, ORUFI10G04850, ORUFI10G04880, ORUFI10G04900, ORUFI10G04950,
ORUFI10G04990, ORUFI10G05000, ORUFI10G05030, ORUFI10G05190, ORUFI10G05200, ORUFI10G05210, ORUFI10G05270, ORUFI10G05280, ORUFI10G05340, ORUFI10G05350, ORUFI10G05380, ORUFI10G05390, ORUFI10G05440, ORUFI10G05480, ORUFI10G05670, ORUFI10G05730, ORUFI10G05790, ORUFI10G05820, ORUFI10G05840, ORUFI10G05870, ORUFI10G05920, ORUFI10G05960, ORUFI10G05970, ORUFI10G06030, ORUFI10G06060,
ORUFI10G06120, ORUFI10G06140, ORUFI10G06150, ORUFI10G06160, ORUFI10G06170, ORUFI10G06180, ORUFI10G06260, ORUFI10G06270, ORUFI10G06390, ORUFI10G06450, ORUFI10G06460, ORUFI10G06480, ORUFI10G06490, ORUFI10G06550, ORUFI10G06620, ORUFI10G06640, ORUFI10G06670, ORUFI10G06770, ORUFI10G06830, ORUFI10G06840, ORUFI10G06890, ORUFI10G06940, ORUFI10G06950, ORUFI10G07020, ORUFI10G07050,
ORUFI10G07060, ORUFI10G07170, ORUFI10G07190, ORUFI10G07220, ORUFI10G07230, ORUFI10G07240, ORUFI10G07270, ORUFI10G07280, ORUFI10G07290, ORUFI10G07350, ORUFI10G07360, ORUFI10G07380, ORUFI10G07390, ORUFI10G07450, ORUFI10G07480, ORUFI10G07520, ORUFI10G07550, ORUFI10G07560, ORUFI10G07590, ORUFI10G07600, ORUFI10G07620, ORUFI10G07630, ORUFI10G07710, ORUFI10G07720, ORUFI10G07740,
ORUFI10G07780, ORUFI10G07790, ORUFI10G07810, ORUFI10G07820, ORUFI10G07910, ORUFI10G07970, ORUFI10G07990, ORUFI10G08000, ORUFI10G08040, ORUFI10G08060, ORUFI10G08070, ORUFI10G08090, ORUFI10G08110, ORUFI10G08140, ORUFI10G08170, ORUFI10G08190, ORUFI10G08200, ORUFI10G08230, ORUFI10G08270, ORUFI10G08280, ORUFI10G08290, ORUFI10G08300, ORUFI10G08310, ORUFI10G08430, ORUFI10G08440,
ORUFI10G08500, ORUFI10G08520, ORUFI10G08530, ORUFI10G08610, ORUFI10G08640, ORUFI10G08650, ORUFI10G08670, ORUFI10G08690, ORUFI10G08700, ORUFI10G08710, ORUFI10G08720, ORUFI10G08730, ORUFI10G08760, ORUFI10G08790, ORUFI10G08890, ORUFI10G08920, ORUFI10G08930, ORUFI10G08960, ORUFI10G08970, ORUFI10G08980, ORUFI10G08990, ORUFI10G09050, ORUFI10G09080, ORUFI10G09090, ORUFI10G09100,
ORUFI10G09110, ORUFI10G09120, ORUFI10G09140, ORUFI10G09160, ORUFI10G09190, ORUFI10G09230, ORUFI10G09250, ORUFI10G09260, ORUFI10G09270, ORUFI10G09280, ORUFI10G09290, ORUFI10G09300, ORUFI10G09310, ORUFI10G09330, ORUFI10G09340, ORUFI10G09380, ORUFI10G09390, ORUFI10G09400, ORUFI10G09430, ORUFI10G09440, ORUFI10G09450, ORUFI10G09460, ORUFI10G09480, ORUFI10G09490, ORUFI10G09500,
ORUFI10G09510, ORUFI10G09520, ORUFI10G09560, ORUFI10G09590, ORUFI10G09600, ORUFI10G09610, ORUFI10G09620, ORUFI10G09630, ORUFI10G09640, ORUFI10G09650, ORUFI10G09670, ORUFI10G09690, ORUFI10G09750, ORUFI10G09760, ORUFI10G09780, ORUFI10G09790, ORUFI10G09810, ORUFI10G09880, ORUFI10G09920, ORUFI10G09950, ORUFI10G09960, ORUFI10G09980, ORUFI10G10050, ORUFI10G10060, ORUFI10G10100,
ORUFI10G10110, ORUFI10G10150, ORUFI10G10160, ORUFI10G10190, ORUFI10G10210, ORUFI10G10220, ORUFI10G10230, ORUFI10G10250, ORUFI10G10290, ORUFI10G10300, ORUFI10G10310, ORUFI10G10320, ORUFI10G10340, ORUFI10G10350, ORUFI10G10360, ORUFI10G10370, ORUFI10G10380, ORUFI10G10410, ORUFI10G10460, ORUFI10G10500, ORUFI10G10560, ORUFI10G10610, ORUFI10G10620, ORUFI10G10640, ORUFI10G10650,
ORUFI10G10660, ORUFI10G10710, ORUFI10G10750, ORUFI10G10770, ORUFI10G10780, ORUFI10G10790, ORUFI10G10800, ORUFI10G10810, ORUFI10G10840, ORUFI10G10850, ORUFI10G10870, ORUFI10G10910, ORUFI10G10980, ORUFI10G11060, ORUFI10G11070, ORUFI10G11090, ORUFI10G11140, ORUFI10G11150, ORUFI10G11190, ORUFI10G11210, ORUFI10G11220, ORUFI10G11270, ORUFI10G11280, ORUFI10G11330, ORUFI10G11350,
ORUFI10G11360, ORUFI10G11370, ORUFI10G11390, ORUFI10G11490, ORUFI10G11500, ORUFI10G11550, ORUFI10G11590, ORUFI10G11620, ORUFI10G11640, ORUFI10G11680, ORUFI10G11700, ORUFI10G11710, ORUFI10G11720, ORUFI10G11750, ORUFI10G11770, ORUFI10G11790, ORUFI10G11810, ORUFI10G11860, ORUFI10G11920, ORUFI10G11960, ORUFI10G11980, ORUFI10G11990, ORUFI10G12000, ORUFI10G12020, ORUFI10G12030,
ORUFI10G12040, ORUFI10G12090, ORUFI10G12110, ORUFI10G12150, ORUFI10G12160, ORUFI10G12170, ORUFI10G12200, ORUFI10G12230, ORUFI10G12250, ORUFI10G12260, ORUFI10G12270, ORUFI10G12300, ORUFI10G12310, ORUFI10G12320, ORUFI10G12460, ORUFI10G12510, ORUFI10G12620, ORUFI10G12650, ORUFI10G12670, ORUFI10G12700, ORUFI10G12710, ORUFI10G12730, ORUFI10G12750, ORUFI10G12780, ORUFI10G12800,
ORUFI10G12810, ORUFI10G12820, ORUFI10G12850, ORUFI10G12870, ORUFI10G12900, ORUFI10G12920, ORUFI10G12930, ORUFI10G12960, ORUFI10G12970, ORUFI10G12980, ORUFI10G12990, ORUFI10G13050, ORUFI10G13070, ORUFI10G13080, ORUFI10G13090, ORUFI10G13100, ORUFI10G13120, ORUFI10G13130, ORUFI10G13140, ORUFI10G13170, ORUFI10G13180, ORUFI10G13190, ORUFI10G13220, ORUFI10G13240, ORUFI10G13260,
ORUFI10G13270, ORUFI10G13290, ORUFI10G13300, ORUFI10G13310, ORUFI10G13330, ORUFI10G13350, ORUFI10G13380, ORUFI10G13390, ORUFI10G13410, ORUFI10G13420, ORUFI10G13430, ORUFI10G13460, ORUFI10G13470, ORUFI10G13480, ORUFI10G13500, ORUFI10G13540, ORUFI10G13620, ORUFI10G13650, ORUFI10G13680, ORUFI10G13700, ORUFI10G13730, ORUFI10G13740, ORUFI10G13770, ORUFI10G13780, ORUFI10G13850,
ORUFI10G13910, ORUFI10G13940, ORUFI10G13950, ORUFI10G13990, ORUFI10G14030, ORUFI10G14040, ORUFI10G14060, ORUFI10G14070, ORUFI10G14080, ORUFI10G14100, ORUFI10G14140, ORUFI10G14180, ORUFI10G14190, ORUFI10G14200, ORUFI10G14220, ORUFI10G14230, ORUFI10G14240, ORUFI10G14280, ORUFI10G14290, ORUFI10G14310, ORUFI10G14330, ORUFI10G14350, ORUFI10G14370, ORUFI10G14390, ORUFI10G14420,
ORUFI10G14430, ORUFI10G14460, ORUFI10G14470, ORUFI10G14500, ORUFI10G14520, ORUFI10G14530, ORUFI10G14540, ORUFI10G14580, ORUFI10G14600, ORUFI10G14610, ORUFI10G14620, ORUFI10G14630, ORUFI10G14650, ORUFI10G14660, ORUFI10G14670, ORUFI10G14680, ORUFI10G14690, ORUFI10G14700, ORUFI10G14720, ORUFI10G14730, ORUFI10G14740, ORUFI10G14750, ORUFI10G14760, ORUFI10G14840, ORUFI10G14850,
ORUFI10G14860, ORUFI10G14870, ORUFI10G14880, ORUFI10G14920, ORUFI10G14950, ORUFI10G14960, ORUFI10G14990, ORUFI10G15010, ORUFI10G15020, ORUFI10G15050, ORUFI10G15060, ORUFI10G15080, ORUFI10G15100, ORUFI10G15120, ORUFI10G15140, ORUFI10G15150, ORUFI10G15170, ORUFI10G15180, ORUFI10G15190, ORUFI10G15240, ORUFI10G15260, ORUFI10G15310, ORUFI10G15330, ORUFI10G15340, ORUFI10G15370,
ORUFI10G15380, ORUFI10G15400, ORUFI10G15410, ORUFI10G15420, ORUFI10G15430, ORUFI10G15520, ORUFI10G15550, ORUFI10G15610, ORUFI10G15640, ORUFI10G15670, ORUFI10G15700, ORUFI10G15730, ORUFI10G15740, ORUFI10G15750, ORUFI10G15770, ORUFI10G15800, ORUFI10G15810, ORUFI10G15820, ORUFI10G15830, ORUFI10G15850, ORUFI10G15870, ORUFI10G15880, ORUFI10G15890, ORUFI10G15900, ORUFI10G15920,
ORUFI10G15930, ORUFI10G15950, ORUFI10G15960, ORUFI10G15970, ORUFI10G15980, ORUFI10G15990, ORUFI10G16000, ORUFI10G16010, ORUFI10G16020, ORUFI10G16040, ORUFI10G16070, ORUFI10G16080, ORUFI10G16090, ORUFI10G16100, ORUFI10G16110, ORUFI10G16140, ORUFI10G16160, ORUFI10G16170, ORUFI10G16200, ORUFI10G16210, ORUFI10G16220, ORUFI10G16230, ORUFI10G16240, ORUFI10G16250, ORUFI10G16260,
ORUFI10G16270, ORUFI10G16290, ORUFI10G16300, ORUFI10G16320, ORUFI10G16330, ORUFI10G16360, ORUFI10G16390, ORUFI10G16420, ORUFI10G16450, ORUFI10G16460, ORUFI10G16470, ORUFI10G16480, ORUFI10G16490, ORUFI10G16500, ORUFI10G16510, ORUFI10G16550, ORUFI10G16570, ORUFI10G16580, ORUFI10G16590, ORUFI10G16640, ORUFI10G16650, ORUFI10G16660, ORUFI10G16690, ORUFI10G16710, ORUFI10G16720,
ORUFI10G16740, ORUFI10G16780, ORUFI10G16790, ORUFI10G16820, ORUFI10G16850, ORUFI10G16890, ORUFI10G16900, ORUFI10G16910, ORUFI10G16920, ORUFI10G16930, ORUFI10G16980, ORUFI10G16990, ORUFI10G17000, ORUFI10G17050, ORUFI10G17060, ORUFI10G17070, ORUFI10G17080, ORUFI10G17090, ORUFI10G17100, ORUFI10G17110, ORUFI10G17120, ORUFI10G17130, ORUFI10G17140, ORUFI10G17160, ORUFI10G17170,
ORUFI10G17180, ORUFI10G17190, ORUFI10G17200, ORUFI10G17220, ORUFI10G17240, ORUFI10G17280, ORUFI10G17290, ORUFI10G17300, ORUFI10G17310, ORUFI10G17340, ORUFI10G17350, ORUFI10G17370, ORUFI10G17400, ORUFI10G17510, ORUFI10G17580, ORUFI10G17650, ORUFI10G17660, ORUFI10G17670, ORUFI10G17700, ORUFI10G17710, ORUFI10G17720, ORUFI10G17740, ORUFI10G17770, ORUFI10G17800, ORUFI10G17810,
ORUFI10G17830, ORUFI10G17860, ORUFI10G17880, ORUFI10G17910, ORUFI10G17920, ORUFI10G17940, ORUFI10G17980, ORUFI10G18030, ORUFI10G18040, ORUFI10G18070, ORUFI10G18110, ORUFI10G18130, ORUFI10G18140, ORUFI10G18190, ORUFI10G18240, ORUFI10G18260, ORUFI10G18380, ORUFI10G18390, ORUFI10G18420, ORUFI10G18430, ORUFI10G18450, ORUFI10G18470, ORUFI10G18490, ORUFI10G18540, ORUFI10G18550,
ORUFI10G18580, ORUFI10G18620, ORUFI10G18630, ORUFI10G18660, ORUFI10G18700, ORUFI10G18710, ORUFI10G18720, ORUFI10G18780, ORUFI10G18790, ORUFI10G18820, ORUFI10G18830, ORUFI10G18840, ORUFI10G18850, ORUFI10G18860, ORUFI10G18870, ORUFI10G18910, ORUFI10G18940, ORUFI10G18950, ORUFI10G18970, ORUFI10G18980, ORUFI10G18990, ORUFI10G19000, ORUFI10G19030, ORUFI10G19050, ORUFI10G19070,
ORUFI10G19110, ORUFI10G19120, ORUFI10G19150, ORUFI10G19160, ORUFI10G19170, ORUFI10G19180, ORUFI10G19190, ORUFI10G19210, ORUFI10G19220, ORUFI10G19250, ORUFI10G19260, ORUFI10G19270, ORUFI10G19290, ORUFI10G19300, ORUFI10G19320, ORUFI10G19330, ORUFI10G19390, ORUFI10G19410, ORUFI10G19420, ORUFI10G19460, ORUFI10G19500, ORUFI10G19560, ORUFI10G19570, ORUFI10G19610, ORUFI10G19620,
ORUFI10G19640, ORUFI10G19650, ORUFI10G19680, ORUFI10G19720, ORUFI10G19730, ORUFI10G19740, ORUFI10G19780, ORUFI10G19790, ORUFI10G19800, ORUFI10G19810, ORUFI10G19820, ORUFI10G19870, ORUFI10G19880, ORUFI10G19900, ORUFI10G19930, ORUFI10G19960, ORUFI10G19980, ORUFI10G19990, ORUFI10G20030, ORUFI10G20060, ORUFI10G20100, ORUFI10G20110, ORUFI10G20120, ORUFI10G20150, ORUFI10G20160,
ORUFI10G20190, ORUFI10G20210, ORUFI10G20230, ORUFI10G20240, ORUFI10G20290, ORUFI10G20340, ORUFI10G20350, ORUFI10G20400, ORUFI10G20430, ORUFI10G20440, ORUFI10G20450, ORUFI10G20480, ORUFI10G20510, ORUFI10G20530, ORUFI10G20580, ORUFI10G20590, ORUFI10G20640, ORUFI10G20660, ORUFI10G20710, ORUFI10G20730, ORUFI10G20760, ORUFI10G20800, ORUFI10G20840, ORUFI10G20850, ORUFI10G20860,
ORUFI10G20870, ORUFI10G20890, ORUFI10G20940, ORUFI10G20960, ORUFI10G20970, ORUFI10G21020, ORUFI10G21070, ORUFI10G21100, ORUFI10G21110, ORUFI11G00010, ORUFI11G00040, ORUFI11G00070, ORUFI11G00090, ORUFI11G00100, ORUFI11G00110, ORUFI11G00120, ORUFI11G00140, ORUFI11G00170, ORUFI11G00180, ORUFI11G00200, ORUFI11G00240, ORUFI11G00250, ORUFI11G00270, ORUFI11G00290, ORUFI11G00300,
ORUFI11G00310, ORUFI11G00320, ORUFI11G00340, ORUFI11G00350, ORUFI11G00410, ORUFI11G00420, ORUFI11G00430, ORUFI11G00440, ORUFI11G00450, ORUFI11G00460, ORUFI11G00490, ORUFI11G00500, ORUFI11G00530, ORUFI11G00560, ORUFI11G00570, ORUFI11G00590, ORUFI11G00620, ORUFI11G00680, ORUFI11G00720, ORUFI11G00750, ORUFI11G00800, ORUFI11G00900, ORUFI11G00950, ORUFI11G00960, ORUFI11G01040,
ORUFI11G01070, ORUFI11G01080, ORUFI11G01090, ORUFI11G01100, ORUFI11G01120, ORUFI11G01130, ORUFI11G01170, ORUFI11G01180, ORUFI11G01200, ORUFI11G01210, ORUFI11G01220, ORUFI11G01230, ORUFI11G01250, ORUFI11G01290, ORUFI11G01300, ORUFI11G01380, ORUFI11G01390, ORUFI11G01420, ORUFI11G01430, ORUFI11G01530, ORUFI11G01540, ORUFI11G01550, ORUFI11G01570, ORUFI11G01580, ORUFI11G01590,
ORUFI11G01600, ORUFI11G01620, ORUFI11G01660, ORUFI11G01700, ORUFI11G01730, ORUFI11G01770, ORUFI11G01790, ORUFI11G01800, ORUFI11G01810, ORUFI11G01910, ORUFI11G01960, ORUFI11G01980, ORUFI11G02000, ORUFI11G02010, ORUFI11G02060, ORUFI11G02130, ORUFI11G02160, ORUFI11G02180, ORUFI11G02190, ORUFI11G02210, ORUFI11G02220, ORUFI11G02240, ORUFI11G02260, ORUFI11G02330, ORUFI11G02360,
ORUFI11G02370, ORUFI11G02400, ORUFI11G02430, ORUFI11G02440, ORUFI11G02460, ORUFI11G02480, ORUFI11G02540, ORUFI11G02550, ORUFI11G02600, ORUFI11G02640, ORUFI11G02690, ORUFI11G02710, ORUFI11G02720, ORUFI11G02730, ORUFI11G02790, ORUFI11G02800, ORUFI11G02810, ORUFI11G02820, ORUFI11G02830, ORUFI11G02890, ORUFI11G02910, ORUFI11G02920, ORUFI11G02970, ORUFI11G02980, ORUFI11G02990
